Pathway: Lipoarabinomannan (LAM) biosynthesis - Mycobacterium gallinarum
KEGG pathway mgau00571
Organism: Mycobacterium gallinarum (Prokaryotes > Bacteria > Actinomycetota > Mycobacterium)
Derived from the reference map by orthology, which does not show that the pathway is active here.
Class: Metabolism > Glycan biosynthesis and metabolism

Reactions
- Tetraacylated phosphatidyl-myo-inositol dimannoside => Tetraacylated phosphatidyl-myo-inositol trimannoside. GDP-D-mannose + Tetraacylated phosphatidyl-myo-inositol dimannoside <=> GDP + Tetraacylated phosphatidyl-myo-inositol trimannoside (R11995, EC 2.4.1.-). Catalysed by alpha-1,6-mannosyltransferase: MGALJ_16410.
- beta-D-Mannosylphosphodecaprenol + Triacylated phosphatidyl-myo-inositol tetramannoside => Triacylated phosphatidyl-myo-inositol pentamannoside. beta-D-Mannosylphosphodecaprenol + Triacylated phosphatidyl-myo-inositol tetramannoside <=> Decaprenol phosphate + Triacylated phosphatidyl-myo-inositol pentamannoside (R11997, EC 2.4.1.-). Catalysed by alpha-1,2-mannosyltransferase: pimE (MGALJ_29140).
- beta-D-Mannosylphosphodecaprenol + Tetraacylated phosphatidyl-myo-inositol tetramannoside => Tetraacylated phosphatidyl-myo-inositol pentamannoside. beta-D-Mannosylphosphodecaprenol + Tetraacylated phosphatidyl-myo-inositol tetramannoside <=> Decaprenol phosphate + Tetraacylated phosphatidyl-myo-inositol pentamannoside (R11998, EC 2.4.1.-). Catalysed by alpha-1,2-mannosyltransferase: pimE.
- GDP-D-mannose + 1-Phosphatidyl-D-myo-inositol => Phosphatidyl-myo-inositol monomannoside. GDP-D-mannose + 1-Phosphatidyl-D-myo-inositol <=> GDP + Phosphatidyl-myo-inositol monomannoside (R12038, EC 2.4.1.345). Catalysed by phosphatidyl-myo-inositol alpha-mannosyltransferase: pimA (MGALJ_10290).
- Phosphatidyl-myo-inositol monomannoside => Triacylated phosphatidyl-myo-inositol monomannoside. Acyl-CoA + Phosphatidyl-myo-inositol monomannoside <=> CoA + Triacylated phosphatidyl-myo-inositol monomannoside (R12039, EC 2.3.1.265). Catalysed by phosphatidylinositol dimannoside acyltransferase: MGALJ_10280.
- Triacylated phosphatidyl-myo-inositol monomannoside => Triacylated phosphatidyl-myo-inositol dimannoside. GDP-D-mannose + Triacylated phosphatidyl-myo-inositol monomannoside <=> GDP + Triacylated phosphatidyl-myo-inositol dimannoside (R12041, EC 2.4.1.346). Catalysed by phosphatidyl-myo-inositol dimannoside synthase: pimB (MGALJ_20520).
- Triacylated phosphatidyl-myo-inositol dimannoside => Triacylated phosphatidyl-myo-inositol trimannoside. GDP-D-mannose + Triacylated phosphatidyl-myo-inositol dimannoside <=> GDP + Triacylated phosphatidyl-myo-inositol trimannoside (R11994, EC 2.4.1.-). Catalysed by alpha-1,6-mannosyltransferase: MGALJ_16410.
- Phosphatidyl-myo-inositol monomannoside => Phosphatidyl-myo-inositol dimannoside. GDP-D-mannose + Phosphatidyl-myo-inositol monomannoside <=> GDP + Phosphatidyl-myo-inositol dimannoside (R12040, EC 2.4.1.346). Catalysed by phosphatidyl-myo-inositol dimannoside synthase: pimB.
- Phosphatidyl-myo-inositol dimannoside => Triacylated phosphatidyl-myo-inositol dimannoside. Acyl-CoA + Phosphatidyl-myo-inositol dimannoside <=> CoA + Triacylated phosphatidyl-myo-inositol dimannoside (R12042, EC 2.3.1.265). Catalysed by phosphatidylinositol dimannoside acyltransferase: MGALJ_10280.

Other genes on the map
- MGALJ_35510: membrane protein [K14340; EC 2.4.1.-]
- MGALJ_20390: membrane protein [K14337; EC 2.4.1.-]
- MGALJ_12280: putative alpha-(1->6)-mannopyranosyltransferase [K14339; EC 2.4.1.-]
- MGALJ_20450: polyprenol-phosphate-mannose-dependent alpha-(1-2)-phosphatidylinositol mannoside mannosyltransferase [K13671; EC 2.4.1.-]
- MGALJ_45430: arabinosyltransferase
